Polyketide sugar unit biosynthesis - Luteimonas granuli
KEGG pathway lug00523
Organism: Luteimonas granuli (Prokaryotes > Bacteria > other Gammaproteobacteria > Luteimonas)
The steps and any description are KEGG's general ones. This genome's genes are matched to them by orthology.
Only part of this genome's gene assignments is listed here.
Class: Metabolism > Metabolism of terpenoids and polyketides

dTDP-L-Rha biosynthesis, Glc-1P => dTDP-L-Rha (module M00793, complete in this genome)
1. D-Glucose 1-phosphate => dTDP-glucose. dTTP + D-Glucose 1-phosphate <=> Diphosphate + dTDP-glucose (R02328, EC 2.7.7.24). Catalysed by glucose-1-phosphate thymidylyltransferase: rfbA (FPZ22_04105).
2. dTDP-glucose => dTDP-4-oxo-6-deoxy-D-glucose. dTDP-glucose <=> dTDP-4-oxo-6-deoxy-D-glucose + H2O (R06513, EC 4.2.1.46). Catalysed by dTDP-glucose 4,6-dehydratase: rfbB (FPZ22_04110).
3. dTDP-4-oxo-6-deoxy-D-glucose <=> dTDP-4-dehydro-beta-L-rhamnose (R06514, EC 5.1.3.13). Catalysed by dTDP-4-dehydrorhamnose 3,5-epimerase: rfbC (FPZ22_04100).
4. dTDP-4-dehydro-beta-L-rhamnose => dTDP-L-rhamnose. dTDP-L-rhamnose + NADP+ <=> dTDP-4-dehydro-beta-L-rhamnose + NADPH + H+ (R02777, EC 1.1.1.133). Catalysed by dTDP-4-dehydrorhamnose reductase: rfbD (FPZ22_04095).

Modules complete in this genome
- dTDP-L-Rha biosynthesis, Glc-1P => dTDP-L-Rha (M00793)
